Starch and sucrose metabolism in Leminorella richardii
Subsystem of 158841.3 (emmamglass/ProbioticsAndWomensHealth), a genome-scale metabolic model of Leminorella richardii. It holds 13 reactions and 14 genes.
The model file names no subsystems; reactions are grouped by the subsystem or pathway that their identifiers have in BiGG, VMH, KEGG or MetaCyc, so a group may be only a fragment of its pathway.
Identifiers like nhl:Nhal_2558 are KEGG genes, often of other species, which seem to stand in for this genome's matching genes.

1. Sucrose-Phosphatase (rxn31919_c), EC 3.1.3.24
   6-Phosphosucrose + H2O -> Sucrose + Phosphate  (cytosol)
   Genes: nhl:Nhal_2558

2. R06088 (rxn28256_c), EC 3.2.1.20, 3.2.1.26, 3.2.1.48
   H2O + Sucrose <-> FRUCTOSE + ALPHA-D-GLUCOSE  (cytosol)
   Genes: kpj:N559_3834 or sna:Snas_3307

3. maltose glucohydrolase (rxn32595_c), EC 3.2.1.20
   H2O + Maltose <-> 2 ALPHA-D-GLUCOSE  (cytosol)
   Genes: sna:Snas_3307

4. Hexokinase (rxn38344_c), EC 2.7.1.1, 2.7.1.4
   ATP + FRUCTOSE <-> ADP + H+ + 6-O-phosphonato-beta-D-fructofuranose  (cytosol)
   Genes: lri:NCTC12151_01109

5. rxn11965 (rxn11965_c), EC 2.7.1.69
   TRHL + Protein N-pros-phosphohistidine <-> Trehalose 6-phosphate + Protein histidine  (cytosol)
   Genes: lri:NCTC12151_01019

6. Protein-N(pai)-phosphohistidine:sugar N(pai)-phosphotransferase (rxn15449_c), EC 2.7.1.69
   Maltose + Protein N-pros-phosphohistidine <-> maltose-6-phosphate + Protein histidine  (cytosol)
   Genes: lri:NCTC12151_01019

7. Adenosine Diphosphate Glucose Pyrophosphorylase (rxn19776_c), EC 2.7.7.27
   ATP + Glucose-1-phosphate -> ADPglucose + PPi  (cytosol)
   Genes: lri:NCTC12151_02116

8. Beta-Fructofuranosidase (rxn30018_c), EC 3.2.1.26
   H2O + 6-Phosphosucrose <-> D-glucose-6-phosphate + D-Fructose  (cytosol)
   Genes: kpj:N559_3834

9. UDP glucuronic epimerase (rxn38824_c), EC 5.1.3.6
   UDPglucuronate <-> UDPgalacturonate  (cytosol)
   Genes: deo:CAY53_10930

10. 1,4-alpha-D-Glucan:orthophosphate alpha-D-glucosyltransferase (rxn31426_c), EC 2.4.1.1
   Amylose + Glucose-1-phosphate <-> Starch + Phosphate  (cytosol)
   Genes: lri:NCTC12151_02118 or theu:HPC62_18380 or lri:NCTC12151_02119 or lri:NCTC12151_02115

11. D-Glucoside glucohydrolase (rxn06403_c), EC 3.2.1.21
   D-Glucoside + H2O <-> ROH + D-Glucose  (cytosol)
   Genes: now:GBF35_11770

12. Cellobiose Glucohydrolase (rxn33580_c), EC 3.2.1.21
   CELB + H2O <-> 2 beta-D-Glucose  (cytosol)
   Genes: now:GBF35_11770

13. beta-D-Glucose 1-phosphate 1,6-phosphomutase (rxn01967_c), EC 5.4.2.6
   beta-D-Glucose 1-phosphate <-> beta-D-Glucose 6-phosphate  (cytosol)
   Genes: pvi:Cvib_1731 or ego:BBD34_05800